Fatty acid biosynthesis in Planococcus citreus

Class: Lipid metabolism. Proteins placed by automatic annotation (unreviewed entries).

Member: beta-ketoacyl-[acyl-carrier-protein] synthase III (EC 2.3.1.180); branched-chain beta-ketoacyl-[acyl-carrier-protein] synthase (EC 2.3.1.300). Genes: fabH (DFR62_0513, A0A497YIL6), fabH (DFR62_1404, A0A497YJK8)
  malonyl-[ACP] + acetyl-CoA + H(+) = 3-oxobutanoyl-[ACP] + CO2 + CoA [RHEA:12080]
  2-methylpropanoyl-CoA + malonyl-[ACP] + H(+) = 4-methyl-3-oxopentanoyl-[ACP] + CO2 + CoA [RHEA:42268]
  3-methylbutanoyl-CoA + malonyl-[ACP] + H(+) = 5-methyl-3-oxohexanoyl-[ACP] + CO2 + CoA [RHEA:42272]
  (2S)-2-methylbutanoyl-CoA + malonyl-[ACP] + H(+) = (4S)-4-methyl-3-oxohexanoyl-[ACP] + CO2 + CoA [RHEA:42276]
Member: 3-oxoacyl-[acyl-carrier-protein] reductase (EC 1.1.1.100). Genes: DFR62_0327 (A0A497YJ23)
  a (3R)-hydroxyacyl-[ACP] + NADP(+) = a 3-oxoacyl-[ACP] + NADPH + H(+) [RHEA:17397]
Member: beta-ketoacyl-[acyl-carrier-protein] synthase I (EC 2.3.1.41); beta-ketoacyl-[acyl-carrier-protein] synthase II (EC 2.3.1.179). Genes: DFR62_0512 (A0A497YHD4)
  a fatty acyl-[ACP] + malonyl-[ACP] + H(+) = a 3-oxoacyl-[ACP] + holo-[ACP] + CO2 [RHEA:22836]
  (9Z)-hexadecenoyl-[ACP] + malonyl-[ACP] + H(+) = 3-oxo-(11Z)-octadecenoyl-[ACP] + holo-[ACP] + CO2 [RHEA:55040]
Other members. Genes: DFR62_1881 (A0A497YFE9), acpP (DFR62_0326, A0A497YT61)
